Clusters of the STRING functional association network
Organism: Macaca mulatta
Each line gives the genes, then the name.

NFS1, FDXR, FXN, ISCU, LOC100424132, ENSMMUP00000073002, ISCA2, NFU1, GLRX5, FDX1, FDX2 -> Mixed, incl. Electron transport from NADPH to Ferredoxin, and Regulation of aconitate hydratase activity
NFS1, FXN, ISCU, LOC100424132, FDX2 -> Regulation of aconitate hydratase activity, and Adrenodoxin
BOLA1, NDOR1, GLRX3, CIAPIN1, BOLA2B -> BolA protein, and Glutaredoxin, PICOT-like
CIAO3, CIAO2B, CIAO2A, MMS19, CIAO1 -> CIA complex
F7BPF3_MACMU, TRIM58, HMOX1, UROD, HMBS, ZFYVE27, ITIH2, ANKLE1, PPOX, BLVRB, FECH, ENSMMUP00000057869, ALAD, CPOX, HMOX2, BLVRA, FAM210B, IBA57, UROS -> Metabolism of porphyrins, and GIY-YIG endonuclease
F7BPF3_MACMU, HMOX1, UROD, HMBS, PPOX, BLVRB, FECH, ENSMMUP00000057869, ALAD, CPOX, HMOX2, BLVRA, UROS -> Metabolism of porphyrins
UROD, HMBS, PPOX, FECH, ALAD, CPOX, UROS -> Protoporphyrinogen IX metabolic process
NEIL3, APEX2, APEX1, MUTYH, POLL, NTHL1 -> Helix-hairpin-helix motif, and AP endonuclease 1, binding site
TRIM58, ZFYVE27, ANKLE1, FAM210B, IBA57 -> Mixed, incl. GIY-YIG endonuclease, and Protein FAM210A/B-like
RPUSD3, ZNF280D, OBI1, FOLH1, GSTK1, ASRGL1, FASTKD2, FASTKD1, FASTKD3, SMTNL1, AVEN, ASPDH, CCDC184, RIMKLA, RIMKLB, FASTKD5, LOC701554, NGRN, ASPA, FAIM, ASNS -> Mixed, incl. RAP domain, and Alanine, aspartate and glutamate metabolism
RPUSD3, ZNF280D, OBI1, FOLH1, GSTK1, ASRGL1, AVEN, ASPDH, CCDC184, RIMKLA, RIMKLB, ASPA, FAIM, ASNS -> Mixed, incl. Alanine, aspartate and glutamate metabolism, and RNA pseudouridylate synthase
FOLH1, ASRGL1, ASPDH, RIMKLA, RIMKLB, ASPA, ASNS -> Mixed, incl. ATP-grasp fold, RimK-type, and Asparagine metabolic process
RPUSD3, ZNF280D, GSTK1, CCDC184, FAIM -> Mixed, incl. RNA pseudouridylate synthase, and Domain of unknown function DUF4195
FASTKD2, FASTKD1, FASTKD3, SMTNL1, LOC701554, NGRN -> RAP domain, and Neugrin/Rrg9
SLC28A2, LECT2, SLC20A1, SLC22A14, ABCC5, SLC22A2, ABCC1, SLC29A3, CYP4F11, SLCO4C1, ABCB5, FMO3, SLCO5A1, ABCG2, SLCO2B1, ABCB1, ZNF540, SLC16A2, SLC6A9, SLC22A6, SLCO4A1, SLC37A4, FMO2, SLC20A2, SLC6A17, ABCC2, FMO1, FMO5, SLCO1B1, LOC709290, SLC22A23, SLCO2A1, SLC22A5, XPR1, SLCO1C1, SLC47A2, SLCO6A1, SLC22A16, SLC29A2, SLC47A1, SLC27A2, SLC15A2, SLC13A1, ENSMMUP00000072515, ANGPTL6, SLCO3A1 -> Mixed, incl. Transport of organic anions, and Xenobiotic transport
LECT2, SLC22A2, ABCC1, CYP4F11, SLCO4C1, FMO3, SLCO5A1, ABCG2, SLCO2B1, ABCB1, SLC16A2, SLC22A6, SLCO4A1, FMO2, ABCC2, FMO1, FMO5, SLCO1B1, LOC709290, SLC22A23, SLCO2A1, SLCO1C1, SLC47A2, SLC47A1, SLC15A2, ENSMMUP00000072515, ANGPTL6, SLCO3A1 -> Mixed, incl. Transport of organic anions, and Flavin monooxygenase FMO
SLC22A2, ABCC1, SLCO4C1, ABCG2, SLCO2B1, ABCB1, SLC16A2, SLC22A6, SLCO4A1, ABCC2, SLC22A23, SLCO1C1, SLC47A2, SLC47A1, SLC15A2 -> Mixed, incl. Transport of organic anions, and Multi antimicrobial extrusion protein
SLC22A2, SLCO4C1, SLCO2B1, SLC22A6, SLC47A2, SLC47A1, SLC15A2 -> Mixed, incl. Multi antimicrobial extrusion protein, and Organic cation transport protein/SVOP
FMO3, SLCO5A1, FMO1, FMO5, SLCO2A1, SLCO3A1 -> Flavin monooxygenase FMO, and Sodium-independent organic anion transmembrane transporter activity
SLC28A2, SLC20A1, SLC22A14, ABCC5, SLC29A3, ABCB5, ZNF540, SLC6A9, SLC37A4, SLC20A2, SLC6A17, SLC22A5, XPR1, SLCO6A1, SLC22A16, SLC29A2, SLC27A2, SLC13A1 -> Mixed, incl. Nucleoside transport, and Phosphate transport
SLC28A2, SLC22A14, ABCC5, SLC29A3, ABCB5, SLC6A9, SLC6A17, SLCO6A1, SLC22A16, SLC29A2, SLC13A1 -> Mixed, incl. Nucleoside transport, and Glycine transport
SLC28A2, ABCC5, SLC29A3, SLC29A2, SLC13A1 -> Adenosine transport, and cAMP transport
SLC5A12, SLC22A3, SLC22A13, SLC22A31, SLC22A17, SLC22A8, SLC2A7, SLC22A7, SLC5A10, SLC2A2, SLC2A8, SLC2A1, SLC41A3, SLC43A1, LCN2 -> Major facilitator, sugar transporter-like, and Sodium:solute symporter family
SLC22A31, SLC22A17, SLC22A8, SLC2A7, SLC22A7, SLC2A8, LCN2 -> Sugar (and other) transporter, and Siderophore transport
SLC7A7, METTL25, SLC7A3, SLC36A1, SLC7A13, SLC15A4, SLC1A3, SLC3A1, SLC1A7, SLC38A3, SLC6A15, SLC6A16, SLC12A5, C1H1orf112, SLC38A5, SLC7A8, SLC7A11, SLC3A2, SLC36A3, SLC1A2, TOX2, SLC1A6, PRUNE2, SLC36A4, SLC25A22, SLC7A4, ERICH2, SLC7A2, SLC7A9, SLC6A19, SLC7A1, SLC7A10, BCAS1, ALKBH2, SLC7A6, AAGAB, SLC7A5, CLTRN, SLC1A1, SLC6A14, SLC1A5, METTL7A -> Amino acid transport across the plasma membrane, and Glutamate:sodium symporter activity
SLC7A7, SLC7A3, SLC36A1, SLC7A13, SLC15A4, SLC1A3, SLC3A1, SLC1A7, SLC38A3, SLC12A5, SLC38A5, SLC7A8, SLC7A11, SLC3A2, SLC36A3, SLC1A6, PRUNE2, SLC36A4, SLC25A22, SLC7A4, ERICH2, SLC7A2, SLC7A9, SLC6A19, SLC7A1, SLC7A10, ALKBH2, SLC7A6, AAGAB, SLC7A5, CLTRN, SLC1A1, SLC6A14, SLC1A5 -> Amino acid transport across the plasma membrane, and Glutamate:sodium symporter activity
SLC7A7, SLC7A3, SLC36A1, SLC7A13, SLC1A3, SLC3A1, SLC1A7, SLC38A3, SLC38A5, SLC7A8, SLC7A11, SLC3A2, SLC1A6, SLC36A4, SLC25A22, SLC7A2, SLC7A9, SLC6A19, SLC7A1, SLC7A10, ALKBH2, SLC7A6, AAGAB, SLC7A5, CLTRN, SLC1A1, SLC6A14, SLC1A5 -> Amino acid transport across the plasma membrane, and Glutamate:sodium symporter activity
SLC7A7, SLC7A3, SLC7A13, SLC1A3, SLC3A1, SLC1A7, SLC7A8, SLC7A11, SLC3A2, SLC1A6, SLC7A9, SLC6A19, SLC7A1, SLC7A10, ALKBH2, SLC7A6, SLC7A5, CLTRN, SLC1A1, SLC6A14, SLC1A5 -> Amino acid/polyamine transporter I, and Sodium:dicarboxylate symporter
SLC1A3, SLC3A1, SLC1A7, SLC7A8, SLC3A2, SLC1A6, SLC7A9, SLC6A19, SLC7A1, SLC7A10, SLC7A5, CLTRN, SLC1A1, SLC1A5 -> Mixed, incl. Sodium:dicarboxylate symporter, and Leucine import across plasma membrane
SLC1A3, SLC7A8, SLC3A2, SLC7A1, SLC7A10, SLC7A5, SLC1A5 -> Leucine import across plasma membrane, and Sodium:dicarboxylate symporter family
SLC7A3, SLC7A13, SLC7A11, ALKBH2, SLC7A6 -> Amino acid/polyamine transporter I
METTL25, SLC6A15, SLC6A16, C1H1orf112, SLC1A2, TOX2, BCAS1, METTL7A -> Mixed, incl. Cysteine transport, and Proline:sodium symporter activity
SULT1C3, CCDC54, BLK, TAS2R42, RTP3, SLC15A1, ADAM29 -> Mixed, incl. Oligopeptide transporter, and Bile-salt sulfotransferase activity
SLC17A3, SLC2A9, PPEF1, GCKR, GPR101, ALPK3, CCDC174, MSS51, SLC22A11, ADAM8, ATP8B2, WDR1, BOD1L1, CPNE1, RLIM, ZNF518B, PM20D1, TNS3, ASB12, SLC17A1, LRRC27 -> Mixed, incl. Urate metabolic process, and Random inactivation of X chromosome
SLC17A3, SLC2A9, PPEF1, GCKR, GPR101, SLC22A11, ADAM8, WDR1, CPNE1, RLIM, ZNF518B, PM20D1, ASB12, SLC17A1, LRRC27 -> Mixed, incl. Urate transport, and Random inactivation of X chromosome
PPEF1, CPNE1, RLIM, ASB12, LRRC27 -> Mixed, incl. Random inactivation of X chromosome, and Serine/threonine-protein phosphatase with EF-hands
SLC17A3, SLC2A9, GCKR, SLC22A11, PM20D1, SLC17A1 -> Urate transport, and SIS domain
ALPK3, CCDC174, MSS51, ATP8B2, BOD1L1, TNS3 -> Mixed, incl. Mitochondrial splicing suppressor 51-like, C-terminal domain, and Tensin-like, SH2 domain
SOD3, SLC39A4, SLC38A10, CCS, CP, SLC12A4, MT1F, SLC30A4, SLC30A2, ATP7A, MT4, SLC39A14, CA14, SLC39A9, SLC38A2, MT3, CUTA, SLC39A7, SLC39A8, GRSF1, SLC30A6, BCS1L, SLC39A1, SLC2A14, MFGE8, MTF1, ATP7B, HEPH, MT1G, ENSMMUP00000061705, SLC30A1, MT2A, LOC114675341, SLC39A6, LOC709712, SLC2A10, LOC709619, SLC30A9, ENSMMUP00000069343, SLC30A5, ENSMMUP00000070364, ENSMMUP00000070624, SLC39A10, ENSMMUP00000071044, ZFAND5, MKRN1, LOC709273, SLC30A10, SLC30A7, ATOX1, SLC38A1, CUTC, ENSMMUP00000078852, MT1A, SLC39A11, SLC39A13, ENSMMUP00000080633 -> Mixed, incl. Zinc ion homeostasis, and Copper ion transport
SLC39A4, SLC38A10, SLC12A4, SLC30A4, SLC30A2, SLC39A14, CA14, SLC39A9, SLC38A2, SLC39A7, SLC39A8, SLC30A6, BCS1L, SLC39A1, SLC2A14, SLC30A1, SLC39A6, SLC2A10, SLC30A9, ENSMMUP00000069343, SLC30A5, SLC39A10, ZFAND5, SLC30A7, SLC38A1, ENSMMUP00000078852, SLC39A11, SLC39A13 -> Zinc ion transport, and Glutamine transport
